One subsystem of Gut microbiome atlas model msp_2054, a genome-scale metabolic model of unclassified Ruminococcaceae (metagenomic species pangenome msp_2054): 5 reactions.
The model file names no subsystems; reactions are grouped by the subsystem or pathway that their identifiers have in BiGG, VMH, KEGG or MetaCyc, so a group may be only a fragment of its pathway.

reaction | equation | compartment | EC | gene rule | PMID
ATP:D-glucose 6-phosphotransferase | ATP + D-Glucose => ADP + D-glucose-6-phosphate | cytosol | 2.7.1.1, 2.7.1.2 | - | -
myo-Inositol:NAD+ 2-oxidoreductase | NADH + H+ + 2-Inosose => NAD + L-Inositol | cytosol | 1.1.1.18 | - | -
1D-myo-Inositol 3-phosphate phosphahydrolase | H2O + Inositol 3-phosphate => Phosphate + H+ + L-Inositol | cytosol | 3.1.3.25 | - | -
dTTP:alpha-D-glucose-1-phosphate thymidylyltransferase | Glucose-1-phosphate + TTP <=> PPi + dTDPglucose | cytosol | 2.7.7.24, 2.7.7.33 | - | -
dTDPglucose 4,6-hydro-lyase | dTDPglucose => H2O + dTDP-4-oxo-6-deoxy-D-glucose | cytosol | 4.2.1.46 | - | -

Subsystem: Streptomycin biosynthesis